Tetrahydrofolate interconversion in Illadopsis cleaveri

Class: One-carbon metabolism. Proteins placed by automatic annotation (unreviewed entries).

Member: glycine hydroxymethyltransferase (EC 2.1.2.1). Genes: Shmt1 (ILLCLE_R04998, A0A7L1CDB1)
  (6R)-5,10-methylene-5,6,7,8-tetrahydrofolate + glycine + H2O = (6S)-5,6,7,8-tetrahydrofolate + L-serine [RHEA:15481]
Member: methylenetetrahydrofolate reductase (NADPH) (EC 1.5.1.53); methylenetetrahydrofolate reductase [NAD(P)H] (EC 1.5.1.20). Genes: Mthfr (ILLCLE_R02391, A0A7L1C236)
  (6S)-5-methyl-5,6,7,8-tetrahydrofolate + NADP(+) = (6R)-5,10-methylene-5,6,7,8-tetrahydrofolate + NADPH + H(+) [RHEA:19817]
Member: methenyltetrahydrofolate cyclohydrolase (EC 3.5.4.9); formate--tetrahydrofolate ligase (EC 6.3.4.3). Genes: Mthfd1 (ILLCLE_R09610, A0A7L1BFJ2)
  (6R)-5,10-methenyltetrahydrofolate + H2O = (6R)-10-formyltetrahydrofolate + H(+) [RHEA:23700]
  (6S)-5,6,7,8-tetrahydrofolate + formate + ATP = (6R)-10-formyltetrahydrofolate + ADP + phosphate [RHEA:20221]
Other members. Genes: Mthfd1l (ILLCLE_R05046, A0A7L1CAL5)
